A KEGG organism pathway
Organism: Streptomyces laurentii (Prokaryotes > Bacteria > Actinomycetota > Streptomyces)
Projected from a reference pathway through KEGG orthologs, so not all of it need apply to this organism.

Reaction sequence 1
(1) L-Methionine => S-Adenosyl-L-methionine. Orthophosphate + Diphosphate + S-Adenosyl-L-methionine <=> ATP + L-Methionine + H2O (R00177, EC 2.5.1.6). Catalysed by S-adenosylmethionine synthetase: SLA_0973, SLA_4168.
(2) S-Adenosyl-L-methionine => S-Adenosyl-L-homocysteine. S-Adenosyl-L-methionine + DNA cytosine <=> S-Adenosyl-L-homocysteine + 5-Methylcytosine in DNA (R04858, EC 2.1.1.37). Catalysed by DNA (cytosine-5)-methyltransferase 1: SLA_2604, SLA_7125.
(3) S-Adenosyl-L-homocysteine => L-Homocysteine. S-Adenosyl-L-homocysteine + H2O <=> Adenosine + L-Homocysteine (R00192, EC 3.13.2.1). Catalysed by adenosylhomocysteinase: SLA_2745, SLA_4172.
(4) L-Serine + L-Homocysteine => L-Cystathionine. L-Serine + L-Homocysteine <=> L-Cystathionine + H2O (R01290, EC 4.2.1.22). Catalysed by cystathionine beta-synthase: SLA_2809.

Reaction sequence 2 (genes listed for only part of it)
(1) Tetrahydrofolate <=> 5,10-Methylenetetrahydrofolate. 5,10-Methylenetetrahydrofolate + Glycine + H2O <=> Tetrahydrofolate + L-Serine (R00945, EC 2.1.2.1). Catalysed by glycine hydroxymethyltransferase: SLA_4697, SLA_5205, SLA_5359.
(2) 5,10-Methylenetetrahydrofolate <=> 5,10-Methenyltetrahydrofolate. 5,10-Methylenetetrahydrofolate + NADP+ <=> 5,10-Methenyltetrahydrofolate + NADPH (R01220, EC 1.5.1.5). Catalysed by methylenetetrahydrofolate dehydrogenase (NADP+) / methenyltetrahydrofolate cyclohydrolase: SLA_4683, SLA_7263.
(3) 5,10-Methenyltetrahydrofolate <=> 10-Formyltetrahydrofolate. 5,10-Methenyltetrahydrofolate + H2O <=> 10-Formyltetrahydrofolate + H+ (R01655, EC 3.5.4.9). Catalysed by methylenetetrahydrofolate dehydrogenase (NADP+) / methenyltetrahydrofolate cyclohydrolase: SLA_4683, SLA_7263.
(4) 10-Formyltetrahydrofolate <=> Tetrahydrofolate. Reaction R00943. No gene is listed for this step.

Further reactions
- Betaine aldehyde => Betaine. Betaine aldehyde + NAD+ + H2O <=> Betaine + NADH + 2 H+ (R02565, EC 1.2.1.8). Catalysed by betaine-aldehyde dehydrogenase: SLA_5525, SLA_5537.
- Betaine aldehyde => Betaine. Betaine aldehyde + NADP+ + H2O <=> Betaine + NADPH + 2 H+ (R02566, EC 1.2.1.8). Catalysed by betaine-aldehyde dehydrogenase: SLA_5525, SLA_5537.
- 5-Methyltetrahydrofolate <=> Tetrahydrofolate. 5-Methyltetrahydrofolate + L-Homocysteine <=> Tetrahydrofolate + L-Methionine (R00946, EC 2.1.1.13). Catalysed by 5-methyltetrahydrofolate--homocysteine methyltransferase: SLA_1193, SLA_4170.
- Tetrahydrofolate <=> 5,10-Methylenetetrahydrofolate. [Protein]-S8-aminomethyldihydrolipoyllysine + Tetrahydrofolate <=> Dihydrolipoylprotein + 5,10-Methylenetetrahydrofolate + Ammonia (R04125, EC 2.1.2.10). Catalysed by glycine cleavage system T protein (aminomethyltransferase): SLA_5361.
- 5,10-Methylenetetrahydrofolate <=> Tetrahydrofolate. 5,10-Methylenetetrahydrofolate + dUMP + NADPH + H+ <=> Tetrahydrofolate + dTMP + NADP+ (R06613, EC 2.1.1.148). Catalysed by thymidylate synthase (FAD): SLA_5609.
- 5,10-Methylenetetrahydrofolate => 5-Methyltetrahydrofolate. 5-Methyltetrahydrofolate + NAD+ <=> 5,10-Methylenetetrahydrofolate + NADH + H+ (R07168, EC 1.5.1.54). Catalysed by methylenetetrahydrofolate reductase (NADH): SLA_1697, SLA_4171.
- 5,10-Methenyltetrahydrofolate => Folinic acid. Folinic acid <=> 5,10-Methenyltetrahydrofolate + H2O (R02300, EC 2.1.2.10). Catalysed by glycine cleavage system T protein (aminomethyltransferase): SLA_5361.
- Folinic acid => 5,10-Methenyltetrahydrofolate. ATP + Folinic acid + H+ <=> ADP + Orthophosphate + 5,10-Methenyltetrahydrofolate (R02301, EC 6.3.3.2). Catalysed by 5-formyltetrahydrofolate cyclo-ligase: SLA_2980.
- 5,10-Methenyltetrahydrofolate => Tetrahydrofolate. 5'-Phosphoribosylglycinamide + 5,10-Methenyltetrahydrofolate + H2O <=> 5'-Phosphoribosyl-N-formylglycinamide + Tetrahydrofolate (R04326, EC 2.1.2.2). Catalysed by phosphoribosylglycinamide formyltransferase 1: SLA_4675.
- 10-Formyltetrahydrofolate => Tetrahydrofolate. 10-Formyltetrahydrofolate + H2O <=> Formate + Tetrahydrofolate (R00944, EC 3.5.1.10). Catalysed by formyltetrahydrofolate deformylase: SLA_4323.
- 10-Formyltetrahydrofolate <=> Tetrahydrofolate. 10-Formyltetrahydrofolate + 5'-Phosphoribosylglycinamide <=> Tetrahydrofolate + 5'-Phosphoribosyl-N-formylglycinamide (R04325, EC 2.1.2.2). Catalysed by phosphoribosylglycinamide formyltransferase 1: SLA_4675.
- 10-Formyltetrahydrofolate <=> Tetrahydrofolate. 10-Formyltetrahydrofolate + 1-(5'-Phosphoribosyl)-5-amino-4-imidazolecarboxamide <=> Tetrahydrofolate + 1-(5'-Phosphoribosyl)-5-formamido-4-imidazolecarboxamide (R04560, EC 2.1.2.3). Catalysed by phosphoribosylaminoimidazolecarboxamide formyltransferase / IMP cyclohydrolase: SLA_4676.
- L-Homocysteine => L-Methionine. S-Methyl-L-methionine + L-Homocysteine <=> 2 L-Methionine (R11063, EC 2.1.1.10). Catalysed by homocysteine S-methyltransferase: SLA_5817.

Other genes on the map
- SLA_0871: glycine dehydrogenase subunit 1 [K00281; EC 1.4.4.2]
- SLA_7527: glycine dehydrogenase subunit 1 [K00282; EC 1.4.4.2]
- SLA_7528: glycine dehydrogenase subunit 2 [K00283; EC 1.4.4.2]
- SLA_1771: dihydrolipoamide dehydrogenase [K00382; EC 1.8.1.4]
- SLA_3757: dihydrolipoamide dehydrogenase [K00382; EC 1.8.1.4]
- SLA_5360: glycine cleavage system H protein [K02437]

The pathway described above: One carbon pool by folate - Streptomyces laurentii
KEGG pathway slau00670
Class: Metabolism > Metabolism of cofactors and vitamins

Modules complete in this genome
- Methionine degradation (M00035)
- Glycine cleavage system (M00621)
